Pathway: Propanoate metabolism - Carnobacterium maltaromaticum
KEGG pathway cml00640
Organism: Carnobacterium maltaromaticum (Prokaryotes > Bacteria > Bacilli > Carnobacterium)
Projected from a reference pathway through KEGG orthologs, so not all of it need apply to this organism.
Class: Metabolism > Carbohydrate metabolism

## Reactions
3-Oxopropanoate => Acetyl-CoA. 3-Oxopropanoate + CoA + NAD+ <=> Acetyl-CoA + CO2 + NADH + H+ (R00705, EC 1.2.1.18, 1.2.1.27). Catalysed by malonate-semialdehyde dehydrogenase (acetylating) / methylmalonate-semialdehyde dehydrogenase: mmsA (BN424_2370).
3-Oxopropanoate => Acetyl-CoA. 3-Oxopropanoate + CoA + NADP+ <=> Acetyl-CoA + CO2 + NADPH + H+ (R00706, EC 1.2.1.18). Catalysed by malonate-semialdehyde dehydrogenase (acetylating) / methylmalonate-semialdehyde dehydrogenase: mmsA.
Oxaloacetate + Propanoyl-CoA <=> 2-Methylcitrate. 2-Methylcitrate + CoA <=> Propanoyl-CoA + Oxaloacetate + H2O (R00931, EC 2.3.3.5). Catalysed by 2-methylcitrate synthase: citZ (BN424_1376), gltA2 (BN424_1709).
(Z)-But-2-ene-1,2,3-tricarboxylate <=> (2S,3R)-3-Hydroxybutane-1,2,3-tricarboxylate. (2S,3R)-3-Hydroxybutane-1,2,3-tricarboxylate <=> (Z)-But-2-ene-1,2,3-tricarboxylate + H2O (R04425, EC 4.2.1.99). Catalysed by aconitate hydratase A / 2-methylisocitrate dehydratase: acnA (BN424_1375).
Propanoyl phosphate <=> Propanoyl-CoA. Propanoyl-CoA + Orthophosphate <=> Propanoyl phosphate + CoA (R00921, EC 2.3.1.8). Catalysed by phosphate acetyltransferase: pta (BN424_559).
2-Oxobutanoate <=> Propanoyl-CoA. 2-Oxobutanoate + CoA <=> Propanoyl-CoA + Formate (R06987, EC 2.3.1.54). Catalysed by formate C-acetyltransferase: pflB (BN424_1609).
Enzyme N6-(dihydrolipoyl)lysine => Enzyme N6-(lipoyl)lysine. Enzyme N6-(dihydrolipoyl)lysine + NAD+ <=> Enzyme N6-(lipoyl)lysine + NADH + H+ (R07618, EC 1.8.1.4). Catalysed by dihydrolipoyl dehydrogenase: lpdA (BN424_1370).
Propanoate <=> Propanoyl-CoA. Acetyl-CoA + Propanoate <=> Acetate + Propanoyl-CoA (R00928, EC 2.8.3.1). Catalysed by propionate CoA-transferase: pct (BN424_857).
Propanoate <=> Propanoyl phosphate. ATP + Propanoate <=> ADP + Propanoyl phosphate (R01353, EC 2.7.2.1). Catalysed by acetate kinase: ackA (BN424_1308).
Propenoyl-CoA => Propanoyl-CoA. Propanoyl-CoA + NADP+ <=> Propenoyl-CoA + NADPH + H+ (R00919, EC 1.3.1.-). Catalysed by acrylyl-CoA reductase (NADPH): yhfP (BN424_2929).
Acetyl-CoA => Malonyl-CoA. ATP + Acetyl-CoA + HCO3- <=> ADP + Orthophosphate + Malonyl-CoA (R00742, EC 6.4.1.2). Catalysed by acetyl-CoA carboxylase, biotin carboxylase subunit: accC (BN424_2017); acetyl-CoA carboxylase carboxyl transferase subunit alpha: accA (BN424_2015); acetyl-CoA carboxylase carboxyl transferase subunit beta: accD (BN424_2016); acetyl-CoA carboxylase biotin carboxyl carrier protein: accB (BN424_2019).
(S)-Methylmalonate semialdehyde => Propanoyl-CoA. (S)-Methylmalonate semialdehyde + CoA + NAD+ <=> Propanoyl-CoA + CO2 + NADH + H+ (R00935, EC 1.2.1.27). Catalysed by malonate-semialdehyde dehydrogenase (acetylating) / methylmalonate-semialdehyde dehydrogenase: mmsA.
2-Hydroxybutanoic acid <=> 2-Oxobutanoate. 2-Hydroxybutanoic acid + NAD+ <=> 2-Oxobutanoate + NADH + H+ (R01000, EC 1.1.1.27). Catalysed by L-lactate dehydrogenase: BN424_1371, ldh (BN424_462), ldh (BN424_615), ldh (BN424_772).
Glycerone phosphate => Methylglyoxal. Glycerone phosphate <=> Methylglyoxal + Orthophosphate (R01016, EC 4.2.3.3). Catalysed by methylglyoxal synthase: mgsA (BN424_2880).
Methylglyoxal => Hydroxyacetone. Methylglyoxal + NADPH + H+ <=> Hydroxyacetone + NADP+ (R02528, EC 1.1.1.-). Catalysed by NADP-dependent alcohol dehydrogenase: yqhD (BN424_1097).
Hydroxyacetone => Propane-1,2-diol. Propane-1,2-diol + NAD+ <=> Hydroxyacetone + NADH + H+ (R10717, EC 1.1.1.6). Catalysed by glycerol dehydrogenase: dhaD (BN424_3628).
(S)-Lactaldehyde <=> Methylglyoxal. (S)-Lactaldehyde + NADP+ <=> Methylglyoxal + NADPH + H+ (R02260, EC 1.1.1.283). Catalysed by methylglyoxal/glyoxal reductase: yvgN (BN424_1113), ytbE (BN424_3458).
(S)-Lactaldehyde <=> Methylglyoxal. (S)-Lactaldehyde + NAD+ <=> Methylglyoxal + NADH + H+ (R10715, EC 1.1.1.6). Catalysed by glycerol dehydrogenase: dhaD.
(S)-Lactate <=> Lactoyl-CoA. Lactoyl-CoA + Propanoate <=> (S)-Lactate + Propanoyl-CoA (R01449, EC 2.8.3.1). Catalysed by propionate CoA-transferase: pct.

## Compounds on the reference map, across all species
Acetyl-CoA; Succinate; Thiamin diphosphate; Malonyl-CoA; Succinyl-CoA; beta-Alanine; Propanoyl-CoA; 2-Oxobutanoate; Glycerone phosphate; Propanoate; (S)-Lactate; 3-Oxopropanoate; (S)-Lactaldehyde; Propanal; Acrylic acid; Methylglyoxal; Propane-1,2-diol; (S)-Methylmalonyl-CoA; Propynoate; Lactoyl-CoA; Propenoyl-CoA; 3-Hydroxypropanoate; (R)-Methylmalonyl-CoA; Methylmalonate; 2-Methylcitrate; beta-Alanyl-CoA; Propanoyl phosphate; (Z)-But-2-ene-1,2,3-tricarboxylate; (2S,3R)-3-Hydroxybutane-1,2,3-tricarboxylate; Hydroxyacetone; 3-Hydroxypropionyl-CoA; Propane-1-ol; Propionyladenylate; 2-Hydroxybutanoic acid; 3-Oxopropionyl-CoA; (S)-Methylmalonate semialdehyde; Enzyme N6-(lipoyl)lysine; Enzyme N6-(dihydrolipoyl)lysine; 2-(alpha-Hydroxypropyl)thiamine diphosphate; Enzyme N6-(S-propyldihydrolipoyl)lysine; 2-Methyl-trans-aconitate

## Related pathways
Glycolysis / Gluconeogenesis; Citrate cycle (TCA cycle); Glycine, serine and threonine metabolism; Cysteine and methionine metabolism; Valine, leucine and isoleucine degradation; beta-Alanine metabolism; Pyruvate metabolism; C5-Branched dibasic acid metabolism; Pantothenate and CoA biosynthesis
